Biotin biosynthesis in Nonomuraea diastatica

Class: Cofactor biosynthesis. Proteins placed by automatic annotation (unreviewed entries).

Sub-pathway: biotin from 7,8-diaminononanoate
Step 1 of 2: dethiobiotin synthase (EC 6.3.3.3). Genes: bioD (E1294_19620, A0A4R4WS15)
  (7R,8S)-7,8-diammoniononanoate + CO2 + ATP = (4R,5S)-dethiobiotin + ADP + phosphate + 3 H(+) [RHEA:15805]
